# Photosynthesis > photophosphorylation > ATP synthase complex > assembly > assembly factor (BFA3)

Organism: Solanum lycopersicum
Source: MapMan bin assignment (MapMan store resource 539)

Genes assigned to this bin (1):
- Solyc01g110160

Identifier: 1.1.9.3.3
Parent bin: Photosynthesis > photophosphorylation > ATP synthase complex > assembly
